# Cell wall organisation > hemicellulose > arabinogalactan

Organism: Aquilegia oxysepala
Source: MapMan bin assignment (PLAZA 5.0)

Cell wall organisation > hemicellulose > arabinogalactan > biosynthesis (10):
Aqoxy1G02114, Aqoxy1G03154, Aqoxy2G01228, Aqoxy2G02088, Aqoxy3G01212, Aqoxy3G03225, Aqoxy4G01874, Aqoxy5G02469, Aqoxy5G04335, Aqoxy6G00023

Cell wall organisation > hemicellulose > arabinogalactan > modification (1):
Aqoxy6G02609

Identifier: 21.2.5
Parent bin: Cell wall organisation > hemicellulose
Child terms with annotated genes: Cell wall organisation > hemicellulose > arabinogalactan > biosynthesis (10); Cell wall organisation > hemicellulose > arabinogalactan > modification (1)
